Selenocysteinyl-tRNA(Sec) biosynthesis in Naumannella cuiyingiana

Class: Aminoacyl-tRNA biosynthesis. Proteins placed by automatic annotation (unreviewed entries).

Sub-pathway: L-seryl-tRNA(Sec) from L-serine and tRNA(Sec)
Step 1 of 1: serine--tRNA ligase (EC 6.1.1.11). Genes: serS (GGQ54_001848, A0A7Z0D982)
  tRNA(Ser) + L-serine + ATP = L-seryl-tRNA(Ser) + AMP + diphosphate + H(+) [RHEA:12292]
  tRNA(Sec) + L-serine + ATP = L-seryl-tRNA(Sec) + AMP + diphosphate + H(+) [RHEA:42580]

Sub-pathway: selenocysteinyl-tRNA(Sec) from L-seryl-tRNA(Sec) (bacterial route)
Step 1 of 1: L-seryl-tRNA(Sec) selenium transferase (EC 2.9.1.1). Genes: selA (GGQ54_002421, A0A7Z0DAB2)
  L-seryl-tRNA(Sec) + selenophosphate + H(+) = L-selenocysteinyl-tRNA(Sec) + phosphate [RHEA:22728]
